MapMan bin: RNA processing > RNA homeostasis > Exosome complex > EXO9 core complex > component RRP43
Species: Cucumis sativus
Database: MapMan bin assignment (MapMan store resource 536)
Identifier: 16.4.2.1.4
Parent bin: RNA processing > RNA homeostasis > Exosome complex > EXO9 core complex

Genes assigned to this bin (1):
- csav3_4g011700
